Protein lipoylation via endogenous pathway in Roseovarius halotolerans

Class: Protein modification. Proteins placed by automatic annotation (unreviewed entries).

Sub-pathway: protein N(6)-(lipoyl)lysine from octanoyl-[acyl-carrier-protein]
Step 1 of 2: lipoyl(octanoyl) transferase (EC 2.3.1.181). Genes: lipB (ROH8110_00515, A0A1X6YDR0)
  octanoyl-[ACP] + L-lysyl-[protein] = N(6)-octanoyl-L-lysyl-[protein] + holo-[ACP] + H(+) [RHEA:17665]
Step 2 of 2: lipoyl synthase (EC 2.8.1.8). Genes: lipA (ROH8110_01165, A0A1X6YN22)
  [[Fe-S] cluster scaffold protein carrying a second [4Fe-4S](2+) cluster] + N(6)-octanoyl-L-lysyl-[protein] + 2 oxidized [2Fe-2S]-[ferredoxin] + 2 S-adenosyl-L-methionine + 4 H(+) = [[Fe-S] cluster scaffold protein] + N(6)-[(R)-dihydrolipoyl]-L-lysyl-[protein] + 4 Fe(3+) + 2 hydrogen sulfide + 2 5'-deoxyadenosine + 2 L-methionine + 2 reduced [2Fe-2S]-[ferredoxin] [RHEA:16585]
